Phospholipid metabolism in Gracilibacillus thailandensis

Class: Lipid metabolism. Proteins placed by automatic annotation (unreviewed entries).

Member: acyl phosphate:glycerol-3-phosphate acyltransferase (EC 2.3.1.275). Genes: plsY (GH885_03235, A0A6N7QTK9)
  an acyl phosphate + sn-glycerol 3-phosphate = a 1-acyl-sn-glycero-3-phosphate + phosphate [RHEA:34075]
Member: phosphate acyltransferase (EC 2.3.1.274). Genes: plsX (GH885_18940, A0A6N7R577)
  a fatty acyl-[ACP] + phosphate = an acyl phosphate + holo-[ACP] [RHEA:42292]
